Riboflavin metabolism - Luteimonas yindakuii
KEGG pathway lus00740
Organism: Luteimonas yindakuii (Prokaryotes > Bacteria > other Gammaproteobacteria > Luteimonas)
Projected from a reference pathway through KEGG orthologs, so not all of it need apply to this organism.
Class: Metabolism > Metabolism of cofactors and vitamins

[Riboflavin biosynthesis, plants and bacteria, GTP => riboflavin/FMN/FAD (module M00125, complete in this genome)]
Step 1: GTP => 2,5-Diamino-6-(5-phospho-D-ribosylamino)pyrimidin-4(3H)-one. GTP + 4 H2O <=> Formate + 2,5-Diamino-6-(5-phospho-D-ribosylamino)pyrimidin-4(3H)-one + 2 Orthophosphate (R00425, EC 3.5.4.25). Catalysed by 3,4-dihydroxy 2-butanone 4-phosphate synthase / GTP cyclohydrolase II: ribB (E5843_12640).
Step 2: 2,5-Diamino-6-(5-phospho-D-ribosylamino)pyrimidin-4(3H)-one => 5-Amino-6-(5'-phosphoribosylamino)uracil. 2,5-Diamino-6-(5-phospho-D-ribosylamino)pyrimidin-4(3H)-one + H2O <=> 5-Amino-6-(5'-phosphoribosylamino)uracil + Ammonia (R03459, EC 3.5.4.26). Catalysed by diaminohydroxyphosphoribosylaminopyrimidine deaminase / 5-amino-6-(5-phosphoribosylamino)uracil reductase: ribD (E5843_12650).
Step 3: 5-Amino-6-(5'-phosphoribosylamino)uracil => 5-Amino-6-(5'-phospho-D-ribitylamino)uracil. 5-Amino-6-(5'-phospho-D-ribitylamino)uracil + NADP+ <=> 5-Amino-6-(5'-phosphoribosylamino)uracil + NADPH + H+ (R03458, EC 1.1.1.193). Catalysed by diaminohydroxyphosphoribosylaminopyrimidine deaminase / 5-amino-6-(5-phosphoribosylamino)uracil reductase: ribD.
Step 4: 5-Amino-6-(5'-phospho-D-ribitylamino)uracil => 5-Amino-6-(1-D-ribitylamino)uracil. 5-Amino-6-(5'-phospho-D-ribitylamino)uracil + H2O <=> 5-Amino-6-(1-D-ribitylamino)uracil + Orthophosphate (R07280, EC 3.1.3.104). Catalysed by FMN hydrolase / 5-amino-6-(5-phospho-D-ribitylamino)uracil phosphatase: E5843_13035.
Step 5: New starting compound: D-Ribulose 5-phosphate => L-3,4-Dihydroxybutan-2-one 4-phosphate. D-Ribulose 5-phosphate <=> L-3,4-Dihydroxybutan-2-one 4-phosphate + Formate (R07281, EC 4.1.99.12). Catalysed by 3,4-dihydroxy 2-butanone 4-phosphate synthase / GTP cyclohydrolase II: ribB.
Step 6: 5-Amino-6-(1-D-ribitylamino)uracil + L-3,4-Dihydroxybutan-2-one 4-phosphate => 6,7-Dimethyl-8-(D-ribityl)lumazine. 5-Amino-6-(1-D-ribitylamino)uracil + L-3,4-Dihydroxybutan-2-one 4-phosphate <=> 6,7-Dimethyl-8-(D-ribityl)lumazine + 2 H2O + Orthophosphate (R04457, EC 2.5.1.78). Catalysed by 6,7-dimethyl-8-ribityllumazine synthase: E5843_12635.
Step 7: 6,7-Dimethyl-8-(D-ribityl)lumazine => Riboflavin. 2 6,7-Dimethyl-8-(D-ribityl)lumazine <=> Riboflavin + 5-Amino-6-(1-D-ribitylamino)uracil (R00066, EC 2.5.1.9). Catalysed by riboflavin synthase: E5843_12645.
Step 8: Riboflavin => FMN. ATP + Riboflavin <=> ADP + FMN (R00549, EC 2.7.1.26). Catalysed by riboflavin kinase / FMN adenylyltransferase: E5843_05475.
Step 9: FMN => FAD. ATP + FMN <=> Diphosphate + FAD (R00161, EC 2.7.7.2). Catalysed by riboflavin kinase / FMN adenylyltransferase: E5843_05475.

[Further reactions]
* FMN => Riboflavin. FMN + H2O <=> Riboflavin + Orthophosphate (R00548, EC 3.1.3.102). Catalysed by FMN hydrolase / 5-amino-6-(5-phospho-D-ribitylamino)uracil phosphatase: E5843_13035.
* Dimethylallyl diphosphate => Dimethylallyl phosphate. Dimethylallyl diphosphate + H2O <=> Dimethylallyl phosphate + Orthophosphate (R12896, EC 3.6.1.-). Catalysed by ADP-ribose diphosphatase: E5843_11710.

[Modules complete in this genome]
* Riboflavin biosynthesis, plants and bacteria, GTP => riboflavin/FMN/FAD (M00125)
